MapMan bin: Vesicle trafficking > post-Golgi trafficking > vesicle tethering > HOPS/CORVET tethering complexes > HOPS-specific component VPS41/VAM2
Species: Zea mays
Database: MapMan bin assignment (PLAZA 5.0)
Identifier: 22.3.4.9.6
Parent bin: Vesicle trafficking > post-Golgi trafficking > vesicle tethering > HOPS/CORVET tethering complexes

Genes assigned to this bin (8):
LOC100304345, LOC103643365, Zm00001eb057600, Zm00001eb157910, Zm00001eb222800, Zm00001eb291510, Zm00001eb291520, Zm00001eb364150
